Coenzyme F0 biosynthesis in Methanocorpusculum labreanum Z

Class: Cofactor biosynthesis. Proteins placed by automatic annotation (unreviewed entries).

Member: 7,8-didemethyl-8-hydroxy-5-deazariboflavin synthase (EC 4.3.1.32). Genes: cofG (Mlab_1590, A2STU7)
  5-amino-5-(4-hydroxybenzyl)-6-(D-ribitylimino)-5,6-dihydrouracil + S-adenosyl-L-methionine = 7,8-didemethyl-8-hydroxy-5-deazariboflavin + 5'-deoxyadenosine + L-methionine + NH4(+) + H(+) [RHEA:55204]
